Pathways in cancer - Cercocebus atys (sooty mangabey) (part 2 of 2)
KEGG pathway caty05200
Organism: Cercocebus atys (sooty mangabey) (Eukaryotes > Animals > Mammals > Primates)
Derived from the reference map by orthology, which does not show that the pathway is active here.

[Genes]
* AKT3 (105574942): RAC-gamma serine/threonine-protein kinase isoform X1 [K04456; EC 2.7.11.1]
* AKT1 (105596769): RAC-alpha serine/threonine-protein kinase isoform X1 [K04456; EC 2.7.11.1]
* AKT2 (105597977): RAC-beta serine/threonine-protein kinase isoform X1 [K04456; EC 2.7.11.1]
* MECOM (105586041): MDS1 and EVI1 complex locus protein EVI1 isoform X1 [K04462; EC 2.1.1.367]
* CHUK (105581830): inhibitor of nuclear factor kappa-B kinase subunit alpha isoform X1 [K04467; EC 2.7.11.10]
* NFKB2 (105581879): nuclear factor NF-kappa-B p100 subunit isoform X1 [K04469]
* RAD51 (105574264): DNA repair protein RAD51 homolog 1 [K04482]
* TCF7L1 (105587638): transcription factor 7-like 1 [K04490]
* TCF7L2 (105577906): transcription factor 7-like 2 isoform X1 [K04491]
* LEF1 (105571411): lymphoid enhancer-binding factor 1 isoform X1 [K04492]
* CTBP2 (105578020): C-terminal-binding protein 2 isoform X1 [K04496; EC 1.1.1.428]
* CTBP1 (105585496): C-terminal-binding protein 1 isoform X1 [K04496; EC 1.1.1.428]
* CREBBP (105572093): CREB-binding protein isoform X1 [K04498; EC 2.3.1.48]
* EP300 (105572514): histone acetyltransferase p300 isoform X1 [K04498; EC 2.3.1.48]
* SMAD2 (105592520): mothers against decapentaplegic homolog 2 isoform X1 [K04500]
* SMAD4 (105592487): mothers against decapentaplegic homolog 4 isoform X1 [K04501]
* CCND1 (105577306): G1/S-specific cyclin-D1 [K04503]
* PPARD (105592922): peroxisome proliferator-activated receptor delta isoform X1 [K04504]
* RHOA (105573691): transforming protein RhoA [K04513]
* ROCK1 (105583987): rho-associated protein kinase 1 [K04514; EC 2.7.11.39]
* CAMK2D (105571464): calcium/calmodulin-dependent protein kinase type II subunit delta isoform X1 [K04515; EC 2.7.11.17]
* CAMK2A (105589879): calcium/calmodulin-dependent protein kinase type II subunit alpha isoform X1 [K04515; EC 2.7.11.17]
* CAMK2B (105596908): calcium/calmodulin-dependent protein kinase type II subunit beta isoform X1 [K04515; EC 2.7.11.17]
* CAMK2G (105597344): calcium/calmodulin-dependent protein kinase type II subunit gamma isoform X1 [K04515; EC 2.7.11.17]
* GNB1 (105594434): guanine nucleotide-binding protein G(I)/G(S)/G(T) subunit beta-1 [K04536]
* GNB2 (105584442): guanine nucleotide-binding protein G(I)/G(S)/G(T) subunit beta-2 [K04537]
* GNB4 (105597720): guanine nucleotide-binding protein subunit beta-4 [K04538]
* GNB5 (105601141): guanine nucleotide-binding protein subunit beta-5 [K04539]
* GNG3 (105577543): guanine nucleotide-binding protein G(I)/G(S)/G(O) subunit gamma-3 [K04540]
* GNG5 (105580742): guanine nucleotide-binding protein G(I)/G(S)/G(O) subunit gamma-5 [K04542]
* 105581531: guanine nucleotide-binding protein G(I)/G(S)/G(O) subunit gamma-11 [K04546]
* GNG11 (105592180): LOW QUALITY PROTEIN: guanine nucleotide-binding protein G(I)/G(S)/G(O) subunit gamma-11 [K04546]
* GNGT1 (105592179): guanine nucleotide-binding protein G(T) subunit gamma-T1 [K04548]
* GNGT2 (105579462): guanine nucleotide-binding protein G(I)/G(S)/G(O) subunit gamma-T2 [K04549]
* BCL2L1 (105582236): bcl-2-like protein 1 isoform X1 [K04570]
* GNAI2 (105573715): guanine nucleotide-binding protein G(i) subunit alpha-2 [K04630]
* GNAI1 (105583233): guanine nucleotide-binding protein G(i) subunit alpha-1 [K04630]
* GNAI3 (105594342): guanine nucleotide-binding protein G(k) subunit alpha [K04630]
* 105585318: guanine nucleotide-binding protein G(s) subunit alpha [K04632]
* 105585319: guanine nucleotide-binding protein G(s) subunit alpha [K04632]
* GNAQ (105584209): guanine nucleotide-binding protein G(q) subunit alpha [K04634]
* GNA11 (105591769): guanine nucleotide-binding protein subunit alpha-11 [K04635]
* GNA13 (105573047): guanine nucleotide-binding protein subunit alpha-13 isoform X1 [K04639]
* BMP4 (105586635): bone morphogenetic protein 4 [K04662]
* TGFBR1 (105593039): TGF-beta receptor type-1 isoform X1 [K04674; EC 2.7.11.30]
* SP1 (105580268): transcription factor Sp1 isoform X1 [K04684]
* CDKN2B (105591313): cyclin-dependent kinase inhibitor 2B [K04685]
* IFNG (105600509): interferon gamma [K04687]
* RPS6KB2 (105577354): ribosomal protein S6 kinase beta-2 isoform X1 [K04688; EC 2.7.11.1]
* RPS6KB1 (105583339): ribosomal protein S6 kinase beta-1 isoform X1 [K04688; EC 2.7.11.1]
* STAT3 (105579724): signal transducer and activator of transcription 3 [K04692]
* PIM1 (105592429): serine/threonine-protein kinase pim-1 [K04702; EC 2.7.11.1]
* CBL (105582510): E3 ubiquitin-protein ligase CBL isoform X1 [K04707; EC 2.3.2.27]
* XIAP (105586304): E3 ubiquitin-protein ligase XIAP [K04725; EC 2.3.2.27]
* BIRC8 (105591186): LOW QUALITY PROTEIN: baculoviral IAP repeat-containing protein 8 [K04725; EC 2.3.2.27]
* BID (105591256): BH3-interacting domain death agonist isoform X1 [K04726]
* NFKBIA (105589068): NF-kappa-B inhibitor alpha [K04734]
* RELA (105577432): transcription factor p65 isoform X1 [K04735]
* IL3 (105599729): interleukin-3 [K04736]
* IL3RA (105574782): LOW QUALITY PROTEIN: interleukin-3 receptor subunit alpha [K04737]
* CSF2RB (105575809): cytokine receptor common subunit beta isoform X1 [K04738]
* IL6R (105593544): interleukin-6 receptor subunit alpha [K05055]
* IL6ST (105599628): interleukin-6 receptor subunit beta isoform X1 [K05060]
* CSF3R (105594754): granulocyte colony-stimulating factor receptor isoform X1 [K05061]
* IL12RB1 (105601688): interleukin-12 receptor subunit beta-1 isoform X1 [K05063]
* IL12RB2 (105596063): interleukin-12 receptor subunit beta-2 [K05064]
* IL23R (105595899): LOW QUALITY PROTEIN: interleukin-23 receptor [K05065]
* CSF2RA (105590318): granulocyte-macrophage colony-stimulating factor receptor subunit alpha [K05066]
* IL5RA (105585716): interleukin-5 receptor subunit alpha isoform X1 [K05067]
* IL2RA (105597428): interleukin-2 receptor subunit alpha isoform X1 [K05068]
* IL2RB (105575817): interleukin-2 receptor subunit beta isoform X1 [K05069]
* IL2RG (105586122): cytokine receptor common subunit gamma [K05070]
* IL4R (105598447): interleukin-4 receptor subunit alpha [K05071]
* IL7R (105583419): interleukin-7 receptor subunit alpha [K05072]
* IL15RA (105597479): interleukin-15 receptor subunit alpha [K05074]
* IL13RA1 (105598400): interleukin-13 receptor subunit alpha-1 isoform X1 [K05076]
* EPOR (105601484): erythropoietin receptor [K05079]
* ERBB2 (105579553): receptor tyrosine-protein kinase erbB-2 isoform X1 [K05083; EC 2.7.10.1]
* IGF1R (105594004): insulin-like growth factor 1 receptor isoform X1 [K05087; EC 2.7.10.1]
* PDGFRB (105589876): platelet-derived growth factor receptor beta isoform X1 [K05089; EC 2.7.10.1]
* CSF1R (105589873): macrophage colony-stimulating factor 1 receptor [K05090; EC 2.7.10.1]
* KIT (105591986): mast/stem cell growth factor receptor Kit isoform X1 [K05091; EC 2.7.10.1]
* FLT3 (105597061): receptor-type tyrosine-protein kinase FLT3 [K05092; EC 2.7.10.1]
* FGFR2 (105577985): fibroblast growth factor receptor 2 isoform X1 [K05093; EC 2.7.10.1]
* FGFR3 (105585485): fibroblast growth factor receptor 3 isoform X1 [K05094; EC 2.7.10.1]
* FGFR4 (105581716): fibroblast growth factor receptor 4 isoform X1 [K05095; EC 2.7.10.1]
* FLT4 (105590424): vascular endothelial growth factor receptor 3 isoform X1 [K05097; EC 2.7.10.1]
* MET (105598476): hepatocyte growth factor receptor isoform X1 [K05099; EC 2.7.10.1]
* ALK (105578422): ALK tyrosine kinase receptor [K05119; EC 2.7.10.1]
* RET (105571572): proto-oncogene tyrosine-protein kinase receptor Ret [K05126; EC 2.7.10.1]
* IFNAR1 (105575378): interferon alpha/beta receptor 1 isoform X1 [K05130]
* IFNAR2 (105575579): interferon alpha/beta receptor 2 [K05131]
* IFNGR1 (105600393): interferon gamma receptor 1 isoform X1 [K05132]
* IFNGR2 (105575379): interferon gamma receptor 2 [K05133]
* IL6 (105595383): interleukin-6 isoform X1 [K05405]
* IL12A (105598171): interleukin-12 subunit alpha [K05406]
* 105591326: interferon alpha [K05414]
* IFNA8 (105591327): interferon alpha-8 [K05414]
* IFNA2 (105591328): interferon alpha-2 [K05414]
* 105591330: interferon alpha [K05414]
* 105591332: interferon alpha [K05414]
* 105591336: interferon alpha [K05414]
* 105591337: interferon alpha [K05414]
* 105591338: interferon alpha [K05414]
* IL12B (105581574): interleukin-12 subunit beta [K05425]
* IL23A (105587299): interleukin-23 subunit alpha [K05426]
* IL5 (105599744): interleukin-5 isoform X1 [K05428]
* IL2 (105595801): interleukin-2 [K05429]
* IL4 (105599747): interleukin-4 [K05430]
* IL7 (105572942): interleukin-7 isoform X1 [K05431]
* IL13 (105599745): interleukin-13 [K05435]
* EPO (105584446): erythropoietin isoform X1 [K05437]
* VEGFA (105591224): vascular endothelial growth factor A isoform X1 [K05448]
* VEGFD (105574688): vascular endothelial growth factor D [K05449]
* VEGFC (105597772): vascular endothelial growth factor C [K05449]
* FLT3LG (105595290): fms-related tyrosine kinase 3 ligand isoform X1 [K05454]
* IGF1 (105573305): insulin-like growth factor I isoform X1 [K05459]
* HGF (105583213): hepatocyte growth factor isoform X1 [K05460]
* KITLG (105596830): kit ligand [K05461]
* LAMC1 (105580281): LOW QUALITY PROTEIN: laminin subunit gamma-1 [K05635]
* LAMB1 (105583134): laminin subunit beta-1 isoform X1 [K05636]
* LAMA1 (105579298): laminin subunit alpha-1 isoform X1 [K05637]
* LAMA2 (105600471): LOW QUALITY PROTEIN: laminin subunit alpha-2 [K05637]
* NFE2L2 (105579862): nuclear factor erythroid 2-related factor 2 isoform X1 [K05638]
* CDH1 (105582144): cadherin-1 [K05689]
* CTNNA3 (105597221): catenin alpha-3 isoform X1 [K05691]
* CTNNA2 (105597607): catenin alpha-2 isoform X1 [K05691]
* CTNNA1 (105599847): catenin alpha-1 isoform X1 [K05691]
* FN1 (105580156): fibronectin isoform X1 [K05717]
* ITGB1 (105597013): integrin beta-1 isoform X1 [K05719]
* PTK2 (105581292): focal adhesion kinase 1 [K05725; EC 2.7.10.2]
* PLCB2 (105574260): 1-phosphatidylinositol 4,5-bisphosphate phosphodiesterase beta-2 [K05858; EC 3.1.4.11]
* PLCB3 (105577494): 1-phosphatidylinositol 4,5-bisphosphate phosphodiesterase beta-3 isoform X1 [K05858; EC 3.1.4.11]
* PLCB4 (105582089): 1-phosphatidylinositol 4,5-bisphosphate phosphodiesterase beta-4 isoform X1 [K05858; EC 3.1.4.11]
* PLCB1 (105582092): 1-phosphatidylinositol 4,5-bisphosphate phosphodiesterase beta-1 [K05858; EC 3.1.4.11]
* PLCG2 (105589398): LOW QUALITY PROTEIN: 1-phosphatidylinositol 4,5-bisphosphate phosphodiesterase gamma-2 [K05859; EC 3.1.4.11]
* DLL4 (105574186): delta [K06051]
* DLL3 (105594001): delta [K06051]
* DLL1 (105597512): delta [K06051]
* JAG1 (105582081): protein jagged-1 isoform X1 [K06052]
* HES1 (105575172): hairy and enhancer of split 1 [K06054]
* HES5 (105594455): hairy and enhancer of split 5 [K06055]
* HDAC2 (105581404): histone deacetylase 2 [K06067; EC 3.5.1.98]
* HDAC1 (105594824): histone deacetylase 1 isoform X1 [K06067; EC 3.5.1.98]
* PTCH1 (105579525): patched 1 [K06225]
* SMO (105598563): smoothened homolog isoform X1 [K06226]
* SUFU (105581890): suppressor of fused [K06229]
* GLI3 (105596934): zinc finger protein GLI3 [K06230]
* HHIP (105580766): hedgehog interacting protein [K06231]
* COL4A6 (105572413): collagen alpha-6(IV) chain isoform X1 [K06237]
* COL4A2 (105584909): collagen alpha-2(IV) chain [K06237]
* COL4A1 (105584910): collagen alpha-1(IV) chain [K06237]
* COL4A4 (105586970): collagen alpha-4(IV) chain isoform X1 [K06237]
* COL4A3 (105586971): collagen alpha-3(IV) chain [K06237]
* COL4A5 (105598464): collagen alpha-5(IV) chain isoform X1 [K06237]
* LAMA3 (105583909): laminin subunit alpha-3 isoform X1 [K06240]
* LAMA5 (105592376): laminin subunit alpha-5 [K06240]
* LAMA4 (105581392): laminin subunit alpha-4 [K06241]
* LAMB2 (105573682): laminin subunit beta-2 [K06243]
* LAMB3 (105577076): laminin subunit beta-3 isoform X1 [K06244]
* LAMB4 (105583130): laminin subunit beta-4 isoform X1 [K06245]
* LAMC2 (105580283): laminin subunit gamma-2 [K06246]
* LAMC3 (105576169): laminin subunit gamma-3 [K06247]
* ITGA2B (105585282): integrin alpha-IIb isoform X1 [K06476]
* ITGA2 (105598094): integrin alpha-2 isoform X1 [K06481]
* ITGA3 (105579450): integrin alpha-3 isoform X1 [K06482]
* ITGA6 (105579809): integrin alpha-6 isoform X1 [K06485]
* ITGAV (105579920): integrin alpha-V isoform X1 [K06487]
* RB1 (105587764): retinoblastoma-associated protein [K06618]
* ABL1 (105576174): tyrosine-protein kinase ABL1 isoform X1 [K06619; EC 2.7.10.2]
* E2F3 (105572601): transcription factor E2F3 [K06620]
* 105591311: cyclin-dependent kinase inhibitor 2A [K06621]
* 105591312: cyclin-dependent kinase inhibitor 2A [K06621]
* CDKN1B (105585139): cyclin-dependent kinase inhibitor 1B isoform X1 [K06624]
* CDKN1A (105592567): cyclin-dependent kinase inhibitor 1 [K06625]
* CCNE1 (105578100): G1/S-specific cyclin-E1 isoform X1 [K06626]
* CCNE2 (105586495): G1/S-specific cyclin-E2 isoform X1 [K06626]
* CCNA2 (105571513): cyclin-A [K06627]
* CCNA1 (105587868): cyclin-A [K06627]
* MDM2 (105600499): E3 ubiquitin-protein ligase Mdm2 isoform X1 [K06643; EC 2.3.2.27]
* DCC (105592484): deleted in colorectal carcinoma [K06765]
* FOXO1 (105587834): forkhead box protein O1 [K07201]
* MTOR (105580870): serine/threonine-protein kinase mTOR isoform X1 [K07203; EC 2.7.11.1]
* IKBKB (105595759): inhibitor of nuclear factor kappa-B kinase subunit beta isoform X1 [K07209; EC 2.7.11.10]
* IKBKG (105573773): NF-kappa-B essential modulator isoform X1 [K07210]
* SLC2A1 (105594650): solute carrier family 2, facilitated glucose transporter member 1 [K07299]
* ARHGEF12 (105582525): rho guanine nucleotide exchange factor 12 isoform X1 [K07532]
* GNB3 (105583036): guanine nucleotide-binding protein G(I)/G(S)/G(T) subunit beta-3 [K07825]
* GNG2 (105586615): guanine nucleotide-binding protein G(I)/G(S)/G(O) subunit gamma-2 [K07826]
* KRAS (105585038): GTPase KRas isoform X1 [K07827]
* NRAS (105596344): GTPase NRas isoform X1 [K07828]
* RALA (105597017): ras-related protein Ral-A [K07834]
* RALB (105588111): ras-related protein Ral-B [K07835]
* RAC2 (105575821): ras-related C3 botulinum toxin substrate 2 [K07860]
* RAC3 (105588572): ras-related C3 botulinum toxin substrate 3 isoform X1 [K07861]
* RASSF5 (105576666): ras association domain-containing protein 5 isoform X1 [K08015]
* ADCY1 (105588320): adenylate cyclase type 1 [K08041; EC 4.6.1.1]
* ADCY2 (105585972): adenylate cyclase type 2 isoform X1 [K08042; EC 4.6.1.1]
* ADCY3 (105578529): adenylate cyclase type 3 isoform X1 [K08043; EC 4.6.1.1]
* ADCY4 (105600225): adenylate cyclase type 4 isoform X1 [K08044; EC 4.6.1.1]
* ADCY5 (105589787): adenylate cyclase type 5 isoform X1 [K08045; EC 4.6.1.1]
* ADCY6 (105580404): adenylate cyclase type 6 isoform X1 [K08046; EC 4.6.1.1]
* ADCY7 (105588901): adenylate cyclase type 7 isoform X1 [K08047; EC 4.6.1.1]
* ADCY8 (105588369): adenylate cyclase type 8 isoform X1 [K08048; EC 4.6.1.1]
* ADCY9 (105572097): adenylate cyclase type 9 isoform X1 [K08049; EC 4.6.1.1]
* HIF1A (105586718): hypoxia-inducible factor 1-alpha isoform X1 [K08268]
* RUNX1 (105575404): runt-related transcription factor 1 [K08367]
* LPAR5 (105583023): lysophosphatidic acid receptor 5 [K08390]
* RXRA (105580532): retinoic acid receptor RXR-alpha isoform X1 [K08524]
* RXRB (105593512): retinoic acid receptor RXR-beta isoform X1 [K08525]
* RXRG (105598273): retinoic acid receptor RXR-gamma isoform X1 [K08526]
* RARA (105579577): retinoic acid receptor alpha [K08527]
* RARB (105578279): retinoic acid receptor beta [K08528]
* PPARG (105585799): peroxisome proliferator-activated receptor gamma isoform X1 [K08530]
* ESR1 (105588850): estrogen receptor alpha [K08550]
* ESR2 (105582825): estrogen receptor beta [K08551]
* AR (105586155): androgen receptor [K08557]
* BIRC5 (105577651): baculoviral IAP repeat-containing protein 5 isoform X1 [K08731]
* 105575634: LOW QUALITY PROTEIN: ral-GDS-related protein-like [K08732]
* 105575857: ral-GDS-related protein-like [K08732]
* RALGDS (105594177): ral guanine nucleotide dissociation stimulator isoform X1 [K08732]
* 105599414: LOW QUALITY PROTEIN: ral-GDS-related protein-like [K08732]
* APPL1 (105585610): DCC-interacting protein 13-alpha isoform X1 [K08733]
* MLH1 (105573925): DNA mismatch repair protein MLH1 [K08734]
* MSH2 (105590609): DNA mismatch repair protein MSH2 [K08735]
* MSH3 (105599143): DNA mismatch repair protein MSH3 [K08736]
* 105571593: cytochrome c [K08738]
* 105588083: cytochrome c [K08738]
* 105589984: cytochrome c [K08738]
* 105590205: cytochrome c [K08738]
* 105595720: cytochrome c [K08738]
* 105597193: cytochrome c [K08738]
* RALBP1 (105579322): ralA-binding protein 1 [K08773]
* TGFA (105576539): protransforming growth factor alpha isoform X1 [K08774]
* BRCA2 (105587897): breast cancer type 2 susceptibility protein isoform X1 [K08775]
* DAPK1 (105584264): death-associated protein kinase 1 isoform X1 [K08803; EC 2.7.11.1]
* DAPK3 (105591887): death-associated protein kinase 3 [K08803; EC 2.7.11.1]
* DAPK2 (105601038): death-associated protein kinase 2 isoform X1 [K08803; EC 2.7.11.1]
* PIM2 (105573120): serine/threonine-protein kinase pim-2 isoform X1 [K08806; EC 2.7.11.1]
* ARAF (105590503): serine/threonine-protein kinase A-Raf [K08845; EC 2.7.11.1]
* BCR (105599412): LOW QUALITY PROTEIN: breakpoint cluster region protein [K08878; EC 2.7.11.1]
* CEBPA (105578124): CCAAT/enhancer binding protein (C/EBP), alpha [K09055]
* HEY1 (105572939): hairy and enhancer of split related with YRPW motif [K09091]
* HEYL (105594718): hairy and enhancer of split related with YRPW motif [K09091]
* HEY2 (105600496): hairy and enhancer of split related with YRPW motif [K09091]
* EPAS1 (105590593): hypoxia-inducible factor 2 alpha [K09095]
* ARNT (105590203): aryl hydrocarbon receptor nuclear translocator [K09097]
* NCOA1 (105578530): nuclear receptor coactivator 1 isoform X1 [K09101; EC 2.3.1.48]
* CCDC6 (105581513): coiled-coil domain-containing protein 6 [K09288]
* NCOA4 (105591456): nuclear receptor coactivator 4 [K09289]
* 105581062: tropomyosin alpha-3 chain-like isoform X1 [K09290]
* TPM3 (105593482): tropomyosin alpha-3 chain isoform X1 [K09290]
* TPR (105579955): nucleoprotein TPR isoform X1 [K09291]
* TFG (105597132): protein TFG [K09292]
* PAX8 (105591113): paired box protein 8 [K09293]
* NKX3-1 (105579205): homeobox protein Nkx-3.1 [K09348]
* E2F2 (105594999): transcription factor E2F2 [K09389]
* SPI1 (105592821): transcription factor PU.1 [K09438]
* MITF (105585681): microphthalmia-associated transcription factor isoform X1 [K09455]
* HSP90B1 (105573294): endoplasmin [K09487]
* EGLN1 (105574854): egl nine homolog 1 isoform X1 [K09592; EC 1.14.11.29]
* EGLN3 (105592243): egl nine homolog 3 [K09592; EC 1.14.11.29]
* EGLN2 (105598009): egl nine homolog 2 isoform X1 [K09592; EC 1.14.11.29]
* AGT (105574840): angiotensinogen [K09821]
* TRAF4 (105591534): TNF receptor-associated factor 4 [K09848]
* TRAF5 (105577052): TNF receptor-associated factor 5 isoform X1 [K09849]
* RASSF1 (105573725): ras association domain-containing protein 1 isoform X1 [K09850]
* CXCL8 (105596231): interleukin-8 [K10030]
* CXCL12 (105571555): stromal cell-derived factor 1 isoform X1 [K10031]
* RUNX1T1 (105586572): CBFA2/RNUX1 translocation partner 1 [K10053]
* PML (105573504): protein PML isoform X1 [K10054; EC 2.3.2.-]
* ZBTB16 (105588661): zinc finger and BTB domain-containing protein 16 isoform X1 [K10055]
* JUP (105579647): junction plakoglobin [K10056]
* BBC3 (105595200): bcl-2-binding component 3 isoform X1 [K10132]
* DDB2 (105592813): DNA damage-binding protein 2 isoform X1 [K10140]
* CCND2 (105582988): G1/S-specific cyclin-D2 [K10151]
* CCND3 (105591815): G1/S-specific cyclin-D3 isoform X1 [K10152]
* KEAP1 (105601447): kelch-like ECH-associated protein 1 [K10456]
* ZBTB17 (105599430): zinc finger and BTB domain-containing protein 17 isoform X1 [K10500]
* PTCH2 (105594605): patched 2 [K11101]
* TERT (105600704): LOW QUALITY PROTEIN: telomerase reverse transcriptase [K11126; EC 2.7.7.49]
* JAK1 (105595926): tyrosine-protein kinase JAK1 [K11217; EC 2.7.10.2]
* JAK3 (105601679): tyrosine-protein kinase JAK3 isoform X1 [K11218; EC 2.7.10.2]
* STAT1 (105579958): signal transducer and activator of transcription 1-alpha/beta [K11220]
* STAT2 (105587295): signal transducer and activator of transcription 2 [K11221]
* STAT4 (105580191): signal transducer and activator of transcription 4 [K11222]
* STAT5A (105579667): signal transducer and activator of transcription 5A [K11223]
* STAT5B (105579668): signal transducer and activator of transcription 5B isoform X1 [K11224]
* STAT6 (105587270): signal transducer and activator of transcription 6 isoform X1 [K11225]
* NCOA3 (105588524): nuclear receptor coactivator 3 isoform X1 [K11256; EC 2.3.1.48]
* PTGS2 (105579902): prostaglandin G/H synthase 2 [K11987; EC 1.14.99.1]
* SHH (105573097): sonic hedgehog protein [K11988]
* ARHGEF1 (105598037): rho guanine nucleotide exchange factor 1 isoform X1 [K12330]
* ARHGEF11 (105594543): Rho guanine nucleotide exchange factor 11 [K12331]
* RASGRP2 (105577479): RAS guanyl-releasing protein 2 isoform X1 [K12361]
* RASGRP3 (105578391): ras guanyl-releasing protein 3 isoform X1 [K12362]
* RASGRP4 (105594542): RAS guanyl-releasing protein 4 isoform X1 [K12363]
* NOS2 (105591502): nitric oxide synthase, inducible isoform X1 [K13241; EC 1.14.13.39]
* TGFB1 (105598017): transforming growth factor beta-1 isoform X1 [K13375]
* TGFB2 (105577004): transforming growth factor beta-2 isoform X1 [K13376]
* TGFB3 (105590879): transforming growth factor beta-3 [K13377]
* IGF2 (105577264): insulin-like growth factor II isoform X1 [K13769]
* BAK1 (105593255): bcl-2 homologous antagonist/killer isoform X1 [K14021]
* EML4 (105597101): echinoderm microtubule-associated protein-like 4 isoform X1 [K15420]
* ARNT2 (105571504): aryl hydrocarbon receptor nuclear translocator 2 [K15589]
* BIRC3 (105591400): baculoviral IAP repeat-containing protein 3 isoform X1 [K16060]
* BIRC2 (105591401): baculoviral IAP repeat-containing protein 2 isoform X1 [K16060]
* BIRC7 (105592333): baculoviral IAP repeat-containing protein 7 isoform X1 [K16061]
* BCL2L11 (105591145): bcl-2-like protein 11 isoform X1 [K16341]
* EDN1 (105572544): endothelin-1 [K16366]
* GLI1 (105587257): zinc finger protein GLI1 [K16797]
* GLI2 (105588108): zinc finger protein GLI2 [K16798]
* VEGFB (105577498): vascular endothelial growth factor B isoform X1 [K16858]
* PGF (105590861): placenta growth factor isoform X1 [K16859]
* PDGFB (105572960): platelet-derived growth factor subunit B isoform X1 [K17386]
* ROCK2 (105578625): rho-associated protein kinase 2 isoform X1 [K17388; EC 2.7.11.39]
* E2F1 (105582282): transcription factor E2F1 [K17454]
* FGF1 (105599949): fibroblast growth factor 1 isoform X1 [K18496]
* FGF2 (105595795): fibroblast growth factor 2 [K18497]
* KIF7 (105592401): kinesin-like protein KIF7 isoform X1 [K18806]
* PLEKHG5 (105580937): pleckstrin homology domain-containing family G member 5 [K19464]
* PRKCB (105586076): protein kinase C beta type isoform X1 [K19662; EC 2.7.11.13]
* PRKCG (105595654): protein kinase C gamma type [K19663; EC 2.7.11.13]
* NOTCH2 (105599573): Notch 2 [K20994]
* NOTCH3 (105601606): Notch 3 [K20995]
* NOTCH4 (105574090): Notch 4 [K20996]
* BMP2 (105582098): bone morphogenetic protein 2 [K21283]
* JAG2 (105596778): jagged-2 [K21635]
* 105573282: thioredoxin reductase 1, cytoplasmic isoform X1 [K22182; EC 1.8.1.9]
* TXNRD3 (105589837): thioredoxin reductase 3 [K22182; EC 1.8.1.9]
* TXNRD2 (105601277): thioredoxin reductase 2, mitochondrial isoform X1 [K22182; EC 1.8.1.9]
* FGF23 (105582993): fibroblast growth factor 23 [K22428]
* FGF21 (105595256): fibroblast growth factor 21 [K22429]
* FGF19 (105577305): fibroblast growth factor 19 [K22603]
* SMAD3 (105600979): mothers against decapentaplegic homolog 3 isoform X1 [K23605]
* GSTP1 (105577345): glutathione S-transferase P [K23790; EC 2.5.1.18]
